Protein translocation > chloroplast > thylakoid membrane SRP insertion system > SRP43-SRP54 transit complex > component cpSRP54
Solanum tuberosum, MapMan bin assignment (PLAZA 5.0)

Identifier: 23.1.7.3.2
Parent bin: Protein translocation > chloroplast > thylakoid membrane SRP insertion system > SRP43-SRP54 transit complex

Genes assigned to this bin (1):
- LOC102600205 (signal recognition particle 54 kDa protein, chloroplastic)
